Siroheme biosynthesis in Ascochyta lentis

Class: Porphyrin-containing compound metabolism. Proteins placed by automatic annotation (unreviewed entries).

Sub-pathway: sirohydrochlorin from precorrin-2
Step 1 of 1: precorrin-2 dehydrogenase (EC 1.3.1.76). Genes: EKO04_008581 (A0A8H7IYN8)
  precorrin-2 + NAD(+) = sirohydrochlorin + NADH + 2 H(+) [RHEA:15613]
